Glycosylphosphatidylinositol-anchor biosynthesis in Arabidopsis thaliana

Class: Glycolipid biosynthesis. Proteins placed by automatic annotation (unreviewed entries).

Other members. Genes: At1g63110 (B9DFB5), At1g08750 (C0Z231), GPI8 (At1g08750, F4HXQ1), At1g16040 (F4I2S9), At1g11880 (F4IAJ5), At1g12730 (F4IDV7), At2g27340 (F4IFS2), At2g22530 (F4IJJ8), At3g58130 (F4J4N9), At3g01380 (F4JD48), At3g07180 (F4JDA5), At4g35530 (F4JN27), PNT1 (At5g22130, F4K8F7), MKP11.10 (At5g17250, F4KGY0), MSD23.3 (At5g46850, F4KIV8), At5g22130 (Q0WVX1), Q6DBN0, At1g16040/T24D18_15 (Q8GWH6), GPI8 (At1g08750/F22O13_24, Q8GYI6), Q8LFF3, Q8VY53, T1B9.16 (At3g07180, Q8W4D7)
